# Sphingolipid metabolism - Gordonia rubripertincta
KEGG pathway gru00600
Organism: Gordonia rubripertincta (Prokaryotes > Bacteria > Actinomycetota > Gordonia)
Derived from the reference map by orthology, which does not show that the pathway is active here.
Class: Metabolism > Lipid metabolism

[Reactions]
N-Acylsphingosine => Sphingosine. N-Acylsphingosine + H2O <=> Fatty acid + Sphingosine (R01494, EC 3.5.1.23). Catalysed by neutral ceramidase: GCWB2_09730.
Dihydroceramide => Sphinganine. Dihydroceramide + H2O <=> Fatty acid + Sphinganine (R06518, EC 3.5.1.23). Catalysed by neutral ceramidase: GCWB2_09730.
Phytoceramide => Phytosphingosine. Phytoceramide + H2O <=> Fatty acid + Phytosphingosine (R06528, EC 3.5.1.23). Catalysed by neutral ceramidase: GCWB2_09730.
